Organism: Nicator chloris. Proteins placed by automatic annotation (unreviewed entries).

Member: small monomeric GTPase (EC 3.6.5.2). Genes: Rab40c (NICCHL_R04604, A0A852HC84)
  GTP + H2O = GDP + phosphate + H(+) [RHEA:19669]
Other members. Genes: Nedd4 (NICCHL_R10303, A0A852H0J7), Uhrf1 (NICCHL_R02114, A0A852H0X1), Spsb3 (NICCHL_R11124, A0A852H115), Mib2 (NICCHL_R12947, A0A852H2J3), Traf6 (NICCHL_R02391, A0A852H3G8), Tiparp (NICCHL_R07455, A0A852H4V4), Socs1_0 (NICCHL_R13309, A0A852H5H3), Sh3rf1 (NICCHL_R07903, A0A852H6C6), Asb10 (NICCHL_R09227, A0A852H7H6), Klhl25 (NICCHL_R09206, A0A852H7V6), Asb8 (NICCHL_R02222, A0A852H8B5), Rnf138 (NICCHL_R01165, A0A852H8M6), Dtx4 (NICCHL_R08480, A0A852H8S3), Anapc2 (NICCHL_R01646, A0A852H9S5), Fbxo31 (NICCHL_R12959, A0A852H9X0), Klhl21 (NICCHL_R12966, A0A852HA06), Asb16 (NICCHL_R14397, A0A852HAH6), Cul4a (NICCHL_R11993, A0A852HB11), Spsb1_1 (NICCHL_R11672, A0A852HD33), Ube4b (NICCHL_R07351, A0A852HD88), Asb6 (NICCHL_R01679, A0A852HDJ3), Ifi35_1 (NICCHL_R15310, A0A852HDM7), Asb11 (NICCHL_R10181, A0A852HDQ2), Cblb (NICCHL_R08031, A0A852HDT0), Asb3 (NICCHL_R13072, A0A852HEA5), Siah1 (NICCHL_R02790, A0A852HEM1), Neurl2 (NICCHL_R04717, A0A852HFF3), Crbn (NICCHL_R03716, A0A852HFF4), Dtx3l (NICCHL_R13933, A0A852HFG3), Rnf43 (NICCHL_R08523, A0A852HFN4), Klhl36 (NICCHL_R07630, A0A852HFX0), Rnf114 (NICCHL_R06150, A0A852HFZ7), Smurf1 (NICCHL_R04377, A0A852HG73), Asb7 (NICCHL_R11097, A0A852HHA1), March4 (NICCHL_R01007, A0A852HK37), Rnf20 (NICCHL_R06735, A0A852HKJ3), Ltn1_0 (NICCHL_R01043, A0A852HKV9), Znrf3 (NICCHL_R09514, A0A852HLB1), Wsb1 (NICCHL_R07284, A0A852HLB4), Rnf152 (NICCHL_R04156, A0A852HM55), Mkrn1_1 (NICCHL_R05348, A0A852HM65), Fbxo5 (NICCHL_R13423, A0A852HM78), Dtx2 (NICCHL_R11656, A0A852HM88), Dtx3 (NICCHL_R14353, A0A852HNB6), Klhl3 (NICCHL_R04591, A0A852HP87), Klhl17 (NICCHL_R04820, A0A852HPG5), Anapc5 (NICCHL_R11520, A0A852HPL8), Cbl (NICCHL_R10197, A0A852HQE2), Asb4 (NICCHL_R07940, A0A852HQQ0), Rnf146 (NICCHL_R07666, A0A852HQU6), Cbll1 (NICCHL_R06653, A0A852HRK4), Socs5 (NICCHL_R02299, A0A852HS93), Mylip (NICCHL_R09379, A0A852HSA7), Kctd21 (NICCHL_R11975, A0A852HSD6), Ube4a (NICCHL_R04317, A0A852HSR1), Sh3rf3 (NICCHL_R06243, A0A852HT53), Cish (NICCHL_R08107, A0A852HT64), Siah3 (NICCHL_R13684, A0A852HTI0), Rnf2 (NICCHL_R08554, A0A852HTS8), Ltn1_1 (NICCHL_R01044, A0A852HUA9), Asb2 (NICCHL_R12265, A0A852HUD8), Spop (NICCHL_R03955, A0A852HUQ4), Asb18 (NICCHL_R02394, A0A852HV36), Rnf185 (NICCHL_R08405, A0A852HW13), Asb14 (NICCHL_R09199, A0A852HW38), Nedd4l (NICCHL_R13331, A0A852HWT0), Asb12 (NICCHL_R03367, A0A852HX90), Prpf19 (NICCHL_R03009, A0A852HY32), Asb13 (NICCHL_R02376, A0A852HZI2), Rad18 (NICCHL_R06185, A0A852HZW3), Hectd1 (NICCHL_R10953, A0A852I160), Asb5 (NICCHL_R03683, A0A852I1Y1), Mib1 (NICCHL_R03849, A0A852I2V3), Ddb1 (NICCHL_R03011, A0A852I3G5), Tulp4 (NICCHL_R05534, A0A852I3W6), Fbxo25 (NICCHL_R05309, A0A852I4D7), Fbxo32 (NICCHL_R12019, A0A852I4E7), Cul3 (NICCHL_R13664, A0A852I5V4), Cul1 (NICCHL_R08167, A0A852I7F2), Fbxo43 (NICCHL_R12662, A0A852I7N6), Uba6 (NICCHL_R04873, A0A852I8L4), Anapc16 (NICCHL_R00370, A0A852IA96), Ubac1 (NICCHL_R11996, A0A852IBD9), Socs3 (NICCHL_R01564, A0A852IBN6), Rnf166 (NICCHL_R04628, A0A852IBV3), Rnf182_1 (NICCHL_R04768, A0A852IDR6), Siah2 (NICCHL_R04365, A0A852IEG6), Asb1 (NICCHL_R06572, A0A852IFA5), Socs6 (NICCHL_R05472, A0A852IHN1)

Pathway: protein ubiquitination (protein modification) in Nicator chloris.
